Organism: Glycine max
Source: MapMan bin assignment (PLAZA 5.0)

Genes assigned to this bin (4):
- LOC100779867 (AP2/EREBP transcription factor)
- LOC100798483 (AP2-like ethylene-responsive transcription factor At1g16060)
- LOC100799621 (AP2-like ethylene-responsive transcription factor At1g79700)
- LOC100792612 (AP2-like ethylene-responsive transcription factor At1g16060)

MapMan bin: External stimuli response > symbiont > arbuscule branching > RAM1-dependent transcription factor (WRI5)
Identifier: 26.10.2.2
Parent bin: External stimuli response > symbiont > arbuscule branching
